Organism: Otariodibacter oris Baika1, genome GCF_009684715.1 (Gammaproteobacteria); 1 of 37 orthologous groups of one pathway present.

- MltE, Lytic murein transglycosylase or regulatory protein (may contain LysM/invasin domain), includes type III secretion system proteins IagB/IpgF/YsaH (COG0741): A6A10_RS03515 (WP_121121932.1, 724 aa), A6A10_RS09355 (WP_121123820.1, 367 aa)
Not found in this genome: FlgN (COG3418), LcrH (COG6021), LcrQ (COG6030), SctA (COG6009), SctB (COG6010), SctD (COG6011), SctE (COG5613), SctF (COG6012), SctG (COG3126), SctI (COG6013), SctJ (COG4669), SctK (COG6014), SctL (COG1317), SctN (COG1157), SctO (COG6015), SctP (COG6016), SctQ (COG1886), SctR (COG4790), SctS (COG4794), SctT (COG4791), SctU (COG4792), SctV (COG4789), SctW (COG6017), SycN (COG6023), TyeA (COG6024), YlqH (COG2257), YopE (COG6025), YopH (COG5599), YopM (COG4886), YopP (COG6026), YopR (COG6028), YopT (COG6029), YscB (COG6020), YscE (COG6019), YscG (COG6018), YscX (COG6022)

Pathway or system: Type III secretion system.
